One subsystem of Path2Models BMID000000141329, a genome-scale metabolic model of Nectria haematococca (strain 77-13-4 / ATCC MYA-4622 / FGSC 9596 / MPVI): 20 reactions and 22 genes.
The model assigns no subsystems; reactions are grouped by the KEGG pathway of their KEGG reaction, so a group may be only a fragment of its pathway. Arrows are two-way because the pipeline did not curate directions.

reaction | equation | compartment | EC | gene rule | PMID
D-glyceraldehyde-3-phosphate aldose-ketose-isomerase | glycerone phosphate <-> D-glyceraldehyde 3-phosphate | intracellular | 5.3.1.1 | nec52677 [NECHADRAFT_105884] or tpi1 [NECHADRAFT_123141] | -
myo-Inositol:oxygen oxidoreductase | H(+) + H2O + D-glucopyranuronate <-> myo-inositol + dioxygen | intracellular | 1.13.99.1 | NECHADRAFT_69919 | -
1D-myo-Inositol 4-phosphate phosphohydrolase | H2O + 1D-myo-inositol 4-phosphate(2-) <-> myo-inositol + phosphate | intracellular | 3.1.3.25 | NECHADRAFT_33034 or NECHADRAFT_72308 | -
1D-myo-Inositol 3-phosphate phosphohydrolase | H2O + 1D-myo-inositol 3-phosphate(2-) <-> myo-inositol + phosphate | intracellular | 3.1.3.25 | NECHADRAFT_33034 or NECHADRAFT_72308 | -
1D-myo-Inositol 1-phosphate phosphohydrolase | H2O + 1D-myo-inositol 1-phosphate(2-) <-> myo-inositol + phosphate | intracellular | 3.1.3.25 | NECHADRAFT_33034 or NECHADRAFT_72308 | -
myo-Inositol:NAD+ 2-oxidoreductase | H(+) + NADH(2-) + 2,4,6/3,5-pentahydroxycyclohexanone <-> myo-inositol + NAD(+) | intracellular | 1.1.1.18 | NECHADRAFT_34980 or NECHADRAFT_36385 or NECHADRAFT_56198 | -
CDP-diacylglycerol:myo-inositol 3-phosphatidyltransferase | H(+) + CMP + a 1-phosphatidyl-1D-myo-inositol <-> myo-inositol + a CDP-diacylglycerol | intracellular | 2.7.8.11 | NECHADRAFT_104023 | -
3-Oxopropanoate:NAD+ oxidoreductase (decarboxylating, CoA-acetylating) | CoA + 3-oxopropanoate + NAD(+) <-> NADH(2-) + CO(2) + acetyl-CoA(4-) | intracellular | 1.2.1.-, 1.2.1.18, 1.2.1.27 | NECHADRAFT_51256 or NECHADRAFT_57437 | -
3-Oxopropanoate:NADP+ oxidoreductase (decarboxylating, CoA-acetylating) | CO(2) + acetyl-CoA(4-) + NADPH <-> CoA + 3-oxopropanoate + NADP(+) | intracellular | 1.2.1.-, 1.2.1.18 | NECHADRAFT_51256 or NECHADRAFT_57437 | -
D-chiro-inositol:NAD+ oxidoreductase | H(+) + NADH(2-) + 2D-2,3,5/4,6-pentahydroxycyclohexanone <-> 1D-chiro-inositol + NAD(+) | intracellular | 1.1.1.18, 1.1.1.n6 | NECHADRAFT_34980 or NECHADRAFT_36385 or NECHADRAFT_56198 | -
myo-Inositol-hexakisphosphate 3-phosphohydrolase | H2O + 1D-myo-inositol hexakisphosphate <-> 1D-myo-inositol 1,2,4,5,6-pentakisphosphate(10-) + phosphate | intracellular | 3.1.3.62, 3.1.3.8 | NECHADRAFT_103311 | -
1D-myo-inositol-3-phosphate lyase (isomerizing) | beta-D-glucose 6-phosphate(2-) <-> 1D-myo-inositol 3-phosphate(2-) | intracellular | 5.5.1.4 | NECHADRAFT_69367 | -
ATP:1-phosphatidyl-1D-myo-inositol-4-phosphate 5-phosphotransferase | H(+) + 1-phosphatidyl-1D-myo-inositol 3,4-bisphosphate + ADP <-> 1-phosphatidyl-1D-myo-inositol 4-phosphate + ATP | intracellular | 2.7.1.154, 2.7.1.68 | NECHADRAFT_69097 | -
ATP:1-Phosphatidyl-1D-myo-inositol 4-phosphotransferase | H(+) + 1-phosphatidyl-1D-myo-inositol 4-phosphate + ADP <-> ATP + a 1-phosphatidyl-1D-myo-inositol | intracellular | 2.7.1.67 | NECHADRAFT_74607 or NECHADRAFT_95557 | -
1-Phosphatidyl-D-myo-inositol inositolphosphohydrolase | H2O + a 1-phosphatidyl-1D-myo-inositol <-> 1,2-diacyl-sn-glycerol + 1D-myo-inositol 1-phosphate(2-) | intracellular | 3.1.4.3, 4.6.1.13 | NECHADRAFT_87247 or NECHADRAFT_57455 or NECHADRAFT_70960 | -
1-Phosphatidyl-1D-myo-inositol-4,5-bisphosphate inositoltrisphosphohydrolase | H2O + 1-phosphatidyl-1D-myo-inositol 3,4-bisphosphate <-> H(+) + 1D-myo-inositol 1,4,5-trisphosphate + 1,2-diacyl-sn-glycerol | intracellular | 3.1.4.11 | NECHADRAFT_85080 | -
ATP:1-phosphatidyl-1D-myo-inositol 3-phosphotransferase | H(+) + 1-phosphatidyl-1D-myo-inositol 5-phosphate(3-) + ADP <-> ATP + a 1-phosphatidyl-1D-myo-inositol | intracellular | 2.7.1.137 | NECHADRAFT_36373 | -
1-Phosphatidyl-1D-myo-inositol 3-phosphate 3-phosphohydrolase | H2O + 1-phosphatidyl-1D-myo-inositol 5-phosphate(3-) <-> a 1-phosphatidyl-1D-myo-inositol + phosphate | intracellular | 3.1.3.-, 3.1.3.64 | NECHADRAFT_36373 | -
Phosphatidyl-myo-inositol-4,5-bisphosphate 4-phosphohydrolase | H2O + 1-phosphatidyl-1D-myo-inositol 3,4-bisphosphate <-> 1-phosphatidyl-1D-myo-inositol 4-phosphate + phosphate | intracellular | 3.1.3.36, 3.1.3.64 | NECHADRAFT_69097 | -
ATP:1-phosphatidyl-1D-myo-inositol-3-phosphate 5-phosphotransferase | H(+) + ADP + 1-phosphatidyl-1D-myo-inositol 3,5-bisphosphate <-> ATP + 1-phosphatidyl-1D-myo-inositol 5-phosphate(3-) | intracellular | 2.7.1.150 | NECHADRAFT_65911 | -

Genes: nec52677, tpi1, NECHADRAFT_69919, NECHADRAFT_51256, NECHADRAFT_57437, NECHADRAFT_103311, NECHADRAFT_69367, NECHADRAFT_33034, NECHADRAFT_72308, NECHADRAFT_74607, NECHADRAFT_95557, NECHADRAFT_87247, NECHADRAFT_57455, NECHADRAFT_70960, NECHADRAFT_69097, NECHADRAFT_36373, NECHADRAFT_85080, NECHADRAFT_34980, NECHADRAFT_36385, NECHADRAFT_56198, NECHADRAFT_65911, NECHADRAFT_104023

Subsystem: Inositol phosphate metabolism